# Sphingolipid metabolism - Pseudarthrobacter sulfonivorans
KEGG pathway psul00600
Organism: Pseudarthrobacter sulfonivorans (Prokaryotes > Bacteria > Actinomycetota > Pseudarthrobacter)
The steps and any description are KEGG's general ones. This genome's genes are matched to them by orthology.
Class: Metabolism > Lipid metabolism

[Reactions]
  Digalactosylceramide => Galactosylceramide. Digalactosylceramide + H2O <=> Galactosylceramide + D-Galactose (R04019, EC 3.2.1.22). Catalysed by alpha-galactosidase: AU252_14390.
  Lactosylceramide => Glucosylceramide. Lactosylceramide + H2O <=> Glucosylceramide + D-Galactose (R03355, EC 3.2.1.23). Catalysed by beta-galactosidase: AU252_16420.
  GM4 => Galactosylceramide. Galactosylceramide + N-Acetylneuraminate <=> GM4 + H2O (R04018, EC 3.2.1.18). Catalysed by sialidase-1: AU252_07450, AU252_09175.
  alpha-D-Galactosyl-(1->4)-beta-D-galactosyl-(1->4)-beta-D-glucosyl-(1<->1)-ceramide => Lactosylceramide. alpha-D-Galactosyl-(1->4)-beta-D-galactosyl-(1->4)-beta-D-glucosyl-(1<->1)-ceramide + H2O <=> D-Galactose + Lactosylceramide (R03618, EC 3.2.1.22). Catalysed by alpha-galactosidase: AU252_14390.
  GM3 => Lactosylceramide. Lactosylceramide + N-Acetylneuraminate <=> GM3 + H2O (R03491, EC 3.2.1.18). Catalysed by sialidase-1: AU252_07450, AU252_09175.
